L-threonine biosynthesis in Paenibacillus zeisoli

Class: Amino-acid biosynthesis. Proteins placed by automatic annotation (unreviewed entries).

Sub-pathway: L-threonine from L-aspartate
Step 1 of 5: aspartate kinase (EC 2.7.2.4). Genes: dapG (EJP77_13160, A0A3S1B4N1), EJP77_04115 (A0A3S1E228)
  L-aspartate + ATP = 4-phospho-L-aspartate + ADP [RHEA:23776]
Step 2 of 5: aspartate-semialdehyde dehydrogenase (EC 1.2.1.11). Genes: asd (EJP77_13155, A0A3S1D7Z7)
  L-aspartate 4-semialdehyde + phosphate + NADP(+) = 4-phospho-L-aspartate + NADPH + H(+) [RHEA:24284]
Step 3 of 5: homoserine dehydrogenase (EC 1.1.1.3). Genes: EJP77_19955 (A0A433X0X5)
  L-homoserine + NADP(+) = L-aspartate 4-semialdehyde + NADPH + H(+) [RHEA:15761]
Step 4 of 5: homoserine kinase (EC 2.7.1.39). Genes: thrB (EJP77_19960, A0A3S1D6C8)
  L-homoserine + ATP = O-phospho-L-homoserine + ADP + H(+) [RHEA:13985]
Step 5 of 5: threonine synthase (EC 4.2.3.1). Genes: EJP77_12590 (A0A433X9C0)
  O-phospho-L-homoserine + H2O = L-threonine + phosphate [RHEA:10840]
